# Coenzyme metabolism > tetrahydrofolate metabolism > tetrahydrofolate (THF) interconversions > 10-formyl-THF synthetase

Organism: Triticum dicoccoides
Source: MapMan bin assignment (PLAZA 5.0)

Genes assigned to this bin (2):
- TRIDC5AG036900
- TRIDC5BG038890

Identifier: 7.5.7.1
Parent bin: Coenzyme metabolism > tetrahydrofolate metabolism > tetrahydrofolate (THF) interconversions
